UDP-alpha-D-glucuronate biosynthesis in Oryzias javanicus

Class: Nucleotide-sugar biosynthesis. Proteins placed by automatic annotation (unreviewed entries).

Sub-pathway: UDP-alpha-D-glucuronate from UDP-alpha-D-glucose
Step 1 of 1: UDP-glucose 6-dehydrogenase (EC 1.1.1.22). Genes: OJAV_G00007140 (A0A3S2Q1V8)
  UDP-alpha-D-glucose + 2 NAD(+) + H2O = UDP-alpha-D-glucuronate + 2 NADH + 3 H(+) [RHEA:23596]
